NAD(+) biosynthesis in Alloprevotella tannerae ATCC 51259

Class: Cofactor biosynthesis. Proteins placed by automatic annotation (unreviewed entries).

Sub-pathway: iminoaspartate from L-aspartate (oxidase route)
Step 1 of 1: L-aspartate oxidase (EC 1.4.3.16). Genes: nadB (GCWU000325_02271, C9LJ59)
  L-aspartate + O2 = iminosuccinate + H2O2 [RHEA:25876]

Sub-pathway: quinolinate from iminoaspartate
Step 1 of 1: quinolinate synthase (EC 2.5.1.72). Genes: nadA (GCWU000325_01737, C9LHG5)
  iminosuccinate + dihydroxyacetone phosphate = quinolinate + phosphate + 2 H2O + H(+) [RHEA:25888]

Sub-pathway: nicotinate D-ribonucleotide from quinolinate
Step 1 of 1: nicotinate-nucleotide diphosphorylase (carboxylating) (EC 2.4.2.19). Genes: nadC (GCWU000325_01853, C9LHZ9)
  nicotinate beta-D-ribonucleotide + CO2 + diphosphate = quinolinate + 5-phospho-alpha-D-ribose 1-diphosphate + 2 H(+) [RHEA:12733]

Sub-pathway: deamido-NAD(+) from nicotinate D-ribonucleotide
Step 1 of 1: nicotinate-nucleotide adenylyltransferase (EC 2.7.7.18). Genes: nadD (GCWU000325_01840, C9LHY6)
  nicotinate beta-D-ribonucleotide + ATP + H(+) = deamido-NAD(+) + diphosphate [RHEA:22860]

Sub-pathway: NAD(+) from deamido-NAD(+) (L-Gln route)
Step 1 of 1: NAD(+) synthase (glutamine-hydrolyzing) (EC 6.3.5.1). Genes: nadE (GCWU000325_01939, C9LI81)
  deamido-NAD(+) + L-glutamine + ATP + H2O = L-glutamate + AMP + diphosphate + NAD(+) + H(+) [RHEA:24384]
